Tetrahydrofolylpolyglutamate biosynthesis in Moesziomyces aphidis

Class: Cofactor biosynthesis. Proteins placed by automatic annotation (unreviewed entries).

Member: tetrahydrofolate synthase (EC 6.3.2.17). Genes: PaG_01383 (W3VTL5)
  (6S)-5,6,7,8-tetrahydrofolyl-(gamma-L-Glu)(n) + L-glutamate + ATP = (6S)-5,6,7,8-tetrahydrofolyl-(gamma-L-Glu)(n+1) + ADP + phosphate + H(+) [RHEA:10580]
Other members. Genes: PaG_06326 (W3VE32)
